A KEGG organism pathway
Organism: Trichophyton verrucosum (Eukaryotes > Fungi > Ascomycetes > Eurotiomycetes)
Derived from the reference map by orthology, which does not show that the pathway is active here.

Reaction sequence 1 (genes listed for only part of it):
(1) L-Leucine <=> 4-Methyl-2-oxopentanoate. L-Leucine + 2-Oxoglutarate <=> 4-Methyl-2-oxopentanoate + L-Glutamate (R01090, EC 2.6.1.42). Catalysed by branched-chain amino acid aminotransferase: TRV_05449, TRV_06156, TRV_06192.
(2) 4-Methyl-2-oxopentanoate + Enzyme N6-(lipoyl)lysine => [Dihydrolipoyllysine-residue (2-methylpropanoyl)transferase] S-(3-methylbutanoyl)dihydrolipoyllysine. 4-Methyl-2-oxopentanoate + Thiamin diphosphate <=> 3-Methyl-1-hydroxybutyl-ThPP + CO2 (R07601, EC 1.2.4.4). Catalysed by 2-oxoisovalerate dehydrogenase E1 component subunit alpha: TRV_07197; 2-oxoisovalerate dehydrogenase E1 component subunit beta: TRV_04270. Then: 3-Methyl-1-hydroxybutyl-ThPP + Enzyme N6-(lipoyl)lysine <=> [Dihydrolipoyllysine-residue (2-methylpropanoyl)transferase] S-(3-methylbutanoyl)dihydrolipoyllysine + Thiamin diphosphate (R07602, EC 1.2.4.4). Catalysed by 2-oxoisovalerate dehydrogenase E1 component subunit alpha: TRV_07197; 2-oxoisovalerate dehydrogenase E1 component subunit beta: TRV_04270.
(3) [Dihydrolipoyllysine-residue (2-methylpropanoyl)transferase] S-(3-methylbutanoyl)dihydrolipoyllysine => 3-Methylbutanoyl-CoA + Enzyme N6-(dihydrolipoyl)lysine. 3-Methylbutanoyl-CoA + Enzyme N6-(dihydrolipoyl)lysine <=> CoA + [Dihydrolipoyllysine-residue (2-methylpropanoyl)transferase] S-(3-methylbutanoyl)dihydrolipoyllysine (R04097, EC 2.3.1.168). Catalysed by 2-oxoisovalerate dehydrogenase E2 component (dihydrolipoyl transacylase): TRV_02703.
(4) Enzyme N6-(dihydrolipoyl)lysine => Enzyme N6-(lipoyl)lysine. Reaction R07618. No gene is listed for this step.
(5) From the product of step 3: 3-Methylbutanoyl-CoA => 3-Methylcrotonyl-CoA. 3-Methylbutanoyl-CoA + FAD <=> 3-Methylcrotonyl-CoA + FADH2 (R04095, EC 1.3.8.4, 1.3.8.7). Catalysed by acyl-CoA dehydrogenase: TRV_04244, TRV_04856; isovaleryl-CoA dehydrogenase: TRV_08013.
(6) 3-Methylcrotonyl-CoA => 3-Methylglutaconyl-CoA. ATP + 3-Methylcrotonyl-CoA + HCO3- <=> ADP + Orthophosphate + 3-Methylglutaconyl-CoA (R04138, EC 6.4.1.4). Catalysed by 3-methylcrotonyl-CoA carboxylase alpha subunit: TRV_08015; 3-methylcrotonyl-CoA carboxylase beta subunit: TRV_08012.
(7) 3-Methylglutaconyl-CoA <=> (S)-3-Hydroxy-3-methylglutaryl-CoA. (S)-3-Hydroxy-3-methylglutaryl-CoA <=> 3-Methylglutaconyl-CoA + H2O (R02085, EC 4.2.1.18). Catalysed by methylglutaconyl-CoA hydratase: TRV_07740.
(8) (S)-3-Hydroxy-3-methylglutaryl-CoA => Acetoacetate. (S)-3-Hydroxy-3-methylglutaryl-CoA <=> Acetyl-CoA + Acetoacetate (R01360, EC 4.1.3.4). Catalysed by hydroxymethylglutaryl-CoA lyase: TRV_06573.

Further reactions:
  3-Methyl-2-oxobutanoic acid + Thiamin diphosphate => 2-Methyl-1-hydroxypropyl-ThPP. 3-Methyl-2-oxobutanoic acid + Thiamin diphosphate <=> 2-Methyl-1-hydroxypropyl-ThPP + CO2 (R07599, EC 1.2.4.4). Catalysed by 2-oxoisovalerate dehydrogenase E1 component subunit alpha: TRV_07197; 2-oxoisovalerate dehydrogenase E1 component subunit beta: TRV_04270.
  2-Methyl-1-hydroxypropyl-ThPP + Enzyme N6-(lipoyl)lysine <=> [Dihydrolipoyllysine-residue (2-methylpropanoyl)transferase] S-(2-methylpropanoyl)dihydrolipoyllysine + Thiamin diphosphate (R07600, EC 1.2.4.4). Catalysed by 2-oxoisovalerate dehydrogenase E1 component subunit alpha: TRV_07197; 2-oxoisovalerate dehydrogenase E1 component subunit beta: TRV_04270.
  (S)-3-Methyl-2-oxopentanoic acid + Thiamin diphosphate => 2-Methyl-1-hydroxybutyl-ThPP. (S)-3-Methyl-2-oxopentanoic acid + Thiamin diphosphate <=> 2-Methyl-1-hydroxybutyl-ThPP + CO2 (R07603, EC 1.2.4.4). Catalysed by 2-oxoisovalerate dehydrogenase E1 component subunit alpha: TRV_07197; 2-oxoisovalerate dehydrogenase E1 component subunit beta: TRV_04270.
  Enzyme N6-(lipoyl)lysine + 2-Methyl-1-hydroxybutyl-ThPP => [Dihydrolipoyllysine-residue (2-methylpropanoyl)transferase] S-(2-methylbutanoyl)dihydrolipoyllysine + Thiamin diphosphate. 2-Methyl-1-hydroxybutyl-ThPP + Enzyme N6-(lipoyl)lysine <=> [Dihydrolipoyllysine-residue (2-methylpropanoyl)transferase] S-(2-methylbutanoyl)dihydrolipoyllysine + Thiamin diphosphate (R07604, EC 1.2.4.4). Catalysed by 2-oxoisovalerate dehydrogenase E1 component subunit alpha: TRV_07197; 2-oxoisovalerate dehydrogenase E1 component subunit beta: TRV_04270.
  [Dihydrolipoyllysine-residue (2-methylpropanoyl)transferase] S-(2-methylbutanoyl)dihydrolipoyllysine => (S)-2-Methylbutanoyl-CoA + Enzyme N6-(dihydrolipoyl)lysine. (S)-2-Methylbutanoyl-CoA + Enzyme N6-(dihydrolipoyl)lysine <=> CoA + [Dihydrolipoyllysine-residue (2-methylpropanoyl)transferase] S-(2-methylbutanoyl)dihydrolipoyllysine (R03174, EC 2.3.1.168). Catalysed by 2-oxoisovalerate dehydrogenase E2 component (dihydrolipoyl transacylase): TRV_02703.
  (S)-2-Methylbutanoyl-CoA => 2-Methylbut-2-enoyl-CoA. (S)-2-Methylbutanoyl-CoA + Acceptor <=> 2-Methylbut-2-enoyl-CoA + Reduced acceptor (R03172, EC 1.3.8.5, 1.3.8.7). Catalysed by acyl-CoA dehydrogenase: TRV_04244, TRV_04856; short-chain 2-methylacyl-CoA dehydrogenase: TRV_02137.
  2-Methylbut-2-enoyl-CoA => (2S,3S)-3-Hydroxy-2-methylbutanoyl-CoA. (2S,3S)-3-Hydroxy-2-methylbutanoyl-CoA <=> 2-Methylbut-2-enoyl-CoA + H2O (R04204, EC 4.2.1.17). Catalysed by enoyl-CoA hydratase: TRV_06208.
  2-Methylacetoacetyl-CoA => Propanoyl-CoA + Acetyl-CoA. Propanoyl-CoA + Acetyl-CoA <=> CoA + 2-Methylacetoacetyl-CoA (R00927, EC 2.3.1.16). Catalysed by acetyl-CoA acyltransferase 1: TRV_05065, TRV_05734.
  Acetyl-CoA <=> Acetoacetyl-CoA. 2 Acetyl-CoA <=> CoA + Acetoacetyl-CoA (R00238, EC 2.3.1.16, 2.3.1.9). Catalysed by acetyl-CoA C-acetyltransferase: TRV_01072, TRV_02543; acetyl-CoA acyltransferase 1: TRV_05065, TRV_05734.
  Acetyl-CoA + Acetoacetyl-CoA => (S)-3-Hydroxy-3-methylglutaryl-CoA. (S)-3-Hydroxy-3-methylglutaryl-CoA + CoA <=> Acetyl-CoA + H2O + Acetoacetyl-CoA (R01978, EC 2.3.3.10). Catalysed by hydroxymethylglutaryl-CoA synthase: TRV_04516.
  [Dihydrolipoyllysine-residue (2-methylpropanoyl)transferase] S-(2-methylpropanoyl)dihydrolipoyllysine => 2-Methylpropanoyl-CoA + Enzyme N6-(dihydrolipoyl)lysine. 2-Methylpropanoyl-CoA + Enzyme N6-(dihydrolipoyl)lysine <=> CoA + [Dihydrolipoyllysine-residue (2-methylpropanoyl)transferase] S-(2-methylpropanoyl)dihydrolipoyllysine (R02662, EC 2.3.1.168). Catalysed by 2-oxoisovalerate dehydrogenase E2 component (dihydrolipoyl transacylase): TRV_02703.
  2-Methylpropanoyl-CoA => 2-Methylprop-2-enoyl-CoA. 2-Methylpropanoyl-CoA + Acceptor <=> 2-Methylprop-2-enoyl-CoA + Reduced acceptor (R02661, EC 1.3.8.5, 1.3.8.7). Catalysed by acyl-CoA dehydrogenase: TRV_04244, TRV_04856; short-chain 2-methylacyl-CoA dehydrogenase: TRV_02137.
  2-Methylprop-2-enoyl-CoA => (S)-3-Hydroxyisobutyryl-CoA. 2-Methylprop-2-enoyl-CoA + H2O <=> (S)-3-Hydroxyisobutyryl-CoA (R04224, EC 4.2.1.17). Catalysed by enoyl-CoA hydratase: TRV_06208.
  (S)-3-Hydroxyisobutyryl-CoA => (S)-3-Hydroxyisobutyrate. (S)-3-Hydroxyisobutyryl-CoA + H2O <=> CoA + (S)-3-Hydroxyisobutyrate (R05064, EC 3.1.2.4). Catalysed by 3-hydroxyisobutyryl-CoA hydrolase: TRV_02881.
  (S)-3-Hydroxyisobutyrate <=> (S)-Methylmalonate semialdehyde. (S)-3-Hydroxyisobutyrate + NAD+ <=> (S)-Methylmalonate semialdehyde + NADH + H+ (R05066, EC 1.1.1.31). Catalysed by 3-hydroxyisobutyrate dehydrogenase: TRV_07645; 3-hydroxyisobutyrate/3-hydroxypropionate dehydrogenase: TRV_06555.
  (S)-Methylmalonate semialdehyde => Methylmalonate. (S)-Methylmalonate semialdehyde + NAD+ + H2O <=> Methylmalonate + NADH + H+ (R03869, EC 1.2.1.3). Catalysed by aldehyde dehydrogenase (NAD+): TRV_00129, TRV_03424.
  Methylmalonate => (R)-Methylmalonyl-CoA. Methylmalonate + CoA + ATP <=> (R)-Methylmalonyl-CoA + AMP + Diphosphate (R03383, EC 6.2.1.-). Catalysed by malonyl-CoA/methylmalonyl-CoA synthetase: TRV_00180, TRV_02925, TRV_07433.
  3-Methylcrotonyl-CoA <=> 3-Hydroxyisovaleryl-CoA. 3-Hydroxyisovaleryl-CoA <=> 3-Methylcrotonyl-CoA + H2O (R04137, EC 4.2.1.17). Catalysed by enoyl-CoA hydratase: TRV_06208.
  Acetoacetate <=> Acetoacetyl-CoA. Succinyl-CoA + Acetoacetate <=> Succinate + Acetoacetyl-CoA (R00410, EC 2.8.3.5). Catalysed by 3-oxoacid CoA-transferase: TRV_06128.
  Acetoacetate => Acetoacetyl-CoA. ATP + Acetoacetate + CoA <=> AMP + Diphosphate + Acetoacetyl-CoA (R01357, EC 6.2.1.16). Catalysed by acetoacetyl-CoA synthetase: TRV_00935, TRV_03202.
  L-Valine <=> 3-Methyl-2-oxobutanoic acid. L-Valine + 2-Oxoglutarate <=> 3-Methyl-2-oxobutanoic acid + L-Glutamate (R01214, EC 2.6.1.42). Catalysed by branched-chain amino acid aminotransferase: TRV_05449, TRV_06156, TRV_06192.
  2-Methyl-3-oxopropanoate => Propanoyl-CoA. 2-Methyl-3-oxopropanoate + CoA + NAD+ <=> Propanoyl-CoA + CO2 + NADH + H+ (R00922, EC 1.2.1.27). Catalysed by malonate-semialdehyde dehydrogenase (acetylating) / methylmalonate-semialdehyde dehydrogenase: TRV_01646.
  L-Isoleucine => (S)-3-Methyl-2-oxopentanoic acid. L-Isoleucine + H2O + Oxygen <=> (S)-3-Methyl-2-oxopentanoic acid + Ammonia + Hydrogen peroxide (R02197, EC 1.4.3.2). Catalysed by L-amino-acid oxidase: TRV_07572.
  L-Isoleucine <=> (S)-3-Methyl-2-oxopentanoic acid. L-Isoleucine + 2-Oxoglutarate <=> (S)-3-Methyl-2-oxopentanoic acid + L-Glutamate (R02199, EC 2.6.1.42). Catalysed by branched-chain amino acid aminotransferase: TRV_05449, TRV_06156, TRV_06192.
  L-3-Aminoisobutanoate <=> (S)-Methylmalonate semialdehyde. L-3-Aminoisobutanoate + 2-Oxoglutarate <=> (S)-Methylmalonate semialdehyde + L-Glutamate (R04188, EC 2.6.1.22). Catalysed by 4-aminobutyrate aminotransferase / (S)-3-amino-2-methylpropionate transaminase: TRV_04898.

This pathway is Valine, leucine and isoleucine degradation - Trichophyton verrucosum.
KEGG pathway tve00280
Class: Metabolism > Amino acid metabolism
